L-leucine biosynthesis in Alicycliphilus denitrificans K601

Class: Amino-acid biosynthesis. Proteins placed by automatic annotation (unreviewed entries).

Sub-pathway: L-leucine from 3-methyl-2-oxobutanoate
Step 1 of 4: 2-isopropylmalate synthase (EC 2.3.3.13). Genes: leuA (Alide2_3121, F4G7D3), leuA (Alide2_3122, F4G7D4)
  3-methyl-2-oxobutanoate + acetyl-CoA + H2O = (2S)-2-isopropylmalate + CoA + H(+) [RHEA:21524]
Step 2 of 4: 3-isopropylmalate dehydratase (EC 4.2.1.33). Genes: leuD (Alide2_1306, F4GD27), leuC (Alide2_1308, F4GD29), Alide2_3941 (F4GGN6), Alide2_3942 (F4GGN7)
  (2R,3S)-3-isopropylmalate = (2S)-2-isopropylmalate [RHEA:32287]
Step 3 of 4: 3-isopropylmalate dehydrogenase (EC 1.1.1.85). Genes: leuB (Alide2_1305, F4GD26)
  (2R,3S)-3-isopropylmalate + NAD(+) = 4-methyl-2-oxopentanoate + CO2 + NADH [RHEA:32271]
Step 4 of 4: branched-chain-amino-acid transaminase (EC 2.6.1.42). Genes: ilvE (Alide2_0244, F4GEF9)
  L-isoleucine + 2-oxoglutarate = (S)-3-methyl-2-oxopentanoate + L-glutamate [RHEA:24801]
  L-valine + 2-oxoglutarate = 3-methyl-2-oxobutanoate + L-glutamate [RHEA:24813]
  L-leucine + 2-oxoglutarate = 4-methyl-2-oxopentanoate + L-glutamate [RHEA:18321]
